Organism: Methylobacterium planeticum. Proteins placed by automatic annotation (unreviewed entries).

Sub-pathway: heme A from heme O
Step 1 of 1: heme a synthase (EC 1.17.99.9). Genes: ctaA (F6X51_17945, A0A6N6MLD2)
  Fe(II)-heme o + 2 A + H2O = Fe(II)-heme a + 2 AH2 [RHEA:63388]

Pathway: heme A biosynthesis (porphyrin-containing compound metabolism) in Methylobacterium planeticum.
